DNA replication in Microlunatus parietis

Class: Genetic information processing. Proteins placed by automatic annotation (unreviewed entries).

Member: ribonucleoside-diphosphate reductase (EC 1.17.4.1). Genes: BKA15_005594 (A0A7Y9LEU6), BKA15_005595 (A0A7Y9LFL9)
  a 2'-deoxyribonucleoside 5'-diphosphate + [thioredoxin]-disulfide + H2O = a ribonucleoside 5'-diphosphate + [thioredoxin]-dithiol [RHEA:23252]
